Pathway: beta-Lactam resistance - Prevotella fusca
KEGG pathway pfus01501
Organism: Prevotella fusca (Prokaryotes > Bacteria > Bacteroidota > Prevotella)
Projected from a reference pathway through KEGG orthologs, so not all of it need apply to this organism.
Class: Human Diseases > Drug resistance: antimicrobial

The beta-lactam antibiotics are the most widely used group of antibiotics, which exert their effect by interfering with the structural crosslinking of peptidoglycans in bacterial cell walls. Over the past decades, a rapid increase in the number of beta-lactam-resistant clinical isolates is observed. Bacterial resistance to beta-lactam antibiotics can be achieved by any of the following strategies: producing inactivating enzymes called beta-lactamases, altering the beta-lactam targets of penicillin-binding proteins (PBPs), reducing transport of beta-lactams into the periplasmic space via changes in porins, and using the mechanisms for exclusion of beta-lactams by way of efflux pumps. Resistance may result from intrinsic properties of organisms, through gene mutations, and through plasmid- and transposon-specified genes.

Interactions and regulation (reference wiring, genes placed by orthology):
beta-Lactam antibiotics inhibits ADJ77_08360 [mrcA]/ADJ77_02400 [mrcA], ADJ77_04235 [mrdA]/ADJ77_09930 [mrdA], ADJ77_05315 [ftsI] and the complex of ADJ77_03925 [acrA] + ADJ77_03915 [oprM].
beta-Lactam antibiotics indirectly activates ADJ77_07975 [ampG]/ADJ77_04270 [ampG]/ADJ77_03785 [ampG].
beta-Lactam antibiotics activates ADJ77_08600 [blaR1].
ADJ77_08600 [blaR1] inhibits ADJ77_08605 [blaI].

Genes:
ADJ77_07975: MFS transporter [K08218]
ADJ77_04270: beta-lactamase [K08218]
ADJ77_03785: permease [K08218]
ADJ77_08600: TonB-dependent receptor [K02172]
ADJ77_08605: transcriptional regulator [K02171]
ADJ77_03925: multidrug transporter [K03585]
ADJ77_03915: multidrug transporter [K18139]
ADJ77_08360: penicillin-binding protein [K05366; EC 2.4.99.28, 3.4.16.4]
ADJ77_02400: transglycosylase [K05366; EC 2.4.99.28, 3.4.16.4]
ADJ77_04235: penicillin-binding protein [K05515; EC 3.4.16.4]
ADJ77_09930: penicillin-binding protein [K05515; EC 3.4.16.4]
ADJ77_05315: penicillin-binding protein [K03587; EC 3.4.16.4]
